O-Antigen nucleotide sugar biosynthesis - Aphelocoma coerulescens (scrub jay)
KEGG pathway acoe00541
Organism: Aphelocoma coerulescens (scrub jay) (Eukaryotes > Animals > Birds > Passeriformes)
Genes are placed on KEGG's reference pathway by orthology. The organism may not use every step.
Only part of this genome's gene assignments is listed here.
Class: Metabolism > Glycan biosynthesis and metabolism

[CMP-Neu5Ac/Neu5Gc biosynthesis, animals, UDP-GlcNAc => CMP-Neu5Ac => CMP-Neu5Gc (module M00955, complete in this genome)]
Step 1: UDP-N-acetyl-alpha-D-glucosamine => N-Acetyl-D-mannosamine. UDP-N-acetyl-alpha-D-glucosamine + H2O <=> N-Acetyl-D-mannosamine + UDP (R00414, EC 3.2.1.183). Catalysed by bifunctional UDP-N-acetylglucosamine 2-epimerase / N-acetylmannosamine kinase: GNE (138103044).
Step 2: N-Acetyl-D-mannosamine => N-Acetyl-D-mannosamine 6-phosphate. ATP + N-Acetyl-D-mannosamine <=> ADP + N-Acetyl-D-mannosamine 6-phosphate (R02705, EC 2.7.1.60). Catalysed by bifunctional UDP-N-acetylglucosamine 2-epimerase / N-acetylmannosamine kinase: GNE.
Step 3: N-Acetyl-D-mannosamine 6-phosphate <=> N-Acetylneuraminate 9-phosphate. N-Acetylneuraminate 9-phosphate + Orthophosphate <=> N-Acetyl-D-mannosamine 6-phosphate + Phosphoenolpyruvate + H2O (R04435, EC 2.5.1.56, 2.5.1.57). Catalysed by sialic acid synthase: NANS (138103000).
Step 4: N-Acetylneuraminate 9-phosphate => N-Acetylneuraminate. N-Acetylneuraminate 9-phosphate + H2O <=> N-Acetylneuraminate + Orthophosphate (R01805, EC 3.1.3.29). Catalysed by N-acylneuraminate-9-phosphatase: NANP (138108007).
Step 5: N-Acetylneuraminate <=> CMP-N-acetylneuraminate. CTP + N-Acetylneuraminate <=> Diphosphate + CMP-N-acetylneuraminate (R01117, EC 2.7.7.43). Catalysed by N-acylneuraminate/3-deoxy-D-glycero-D-galacto-nononate cytidylyltransferase: CMAS (138104272).
Step 6: CMP-N-acetylneuraminate => CMP-N-glycoloylneuraminate. Reaction R01115.

[GDP-L-Fuc biosynthesis, GDP-Man => GDP-L-Fuc (module M01016, complete in this genome)]
Step 1: GDP-mannose => GDP-4-dehydro-6-deoxy-D-mannose. GDP-mannose <=> GDP-4-dehydro-6-deoxy-D-mannose + H2O (R00888, EC 4.2.1.47). Catalysed by GDPmannose 4,6-dehydratase: GMDS (138106891).
Step 2: GDP-4-dehydro-6-deoxy-D-mannose => GDP-L-fucose. GDP-L-fucose + NADP+ <=> GDP-4-dehydro-6-deoxy-D-mannose + NADPH + H+ (R05692, EC 1.1.1.271). Catalysed by GDP-L-fucose synthase: GFUS (138105520).

[Further reactions]
* UDP-glucose => UDP-glucuronate. UDP-glucose + H2O + 2 NAD+ <=> UDP-glucuronate + 2 NADH + 2 H+ (R00286, EC 1.1.1.22). Catalysed by UDPglucose 6-dehydrogenase: UGDH (138109893).
* dTDP-glucose => dTDP-4-oxo-6-deoxy-D-glucose. dTDP-glucose <=> dTDP-4-oxo-6-deoxy-D-glucose + H2O (R06513, EC 4.2.1.46). Catalysed by dTDP-glucose 4,6-dehydratase: TGDS (138107057).
* D-Mannose 6-phosphate => 3-Deoxy-D-glycero-D-galacto-non-2-ulopyranosonate 9-phosphate. Phosphoenolpyruvate + D-Mannose 6-phosphate + H2O <=> 3-Deoxy-D-glycero-D-galacto-non-2-ulopyranosonate 9-phosphate + Orthophosphate (R11439, EC 2.5.1.132). Catalysed by sialic acid synthase: NANS.
* 3-Deoxy-D-glycero-D-galacto-non-2-ulopyranosonate => CMP-3-deoxy-D-glycero-D-galacto-non-2-ulopyranosonate. CTP + 3-Deoxy-D-glycero-D-galacto-non-2-ulopyranosonate <=> Diphosphate + CMP-3-deoxy-D-glycero-D-galacto-non-2-ulopyranosonate (R11441, EC 2.7.7.92). Catalysed by N-acylneuraminate/3-deoxy-D-glycero-D-galacto-nononate cytidylyltransferase: CMAS.
* D-Mannose 1-phosphate <=> GDP-mannose. GTP + D-Mannose 1-phosphate <=> Diphosphate + GDP-mannose (R00885, EC 2.7.7.13). Catalysed by mannose-1-phosphate guanylyltransferase: GMPPA (138113048), GMPPB (138117302).
* N-Glycoloyl-neuraminate <=> CMP-N-glycoloylneuraminate. CTP + N-Glycoloyl-neuraminate <=> Diphosphate + CMP-N-glycoloylneuraminate (R04215, EC 2.7.7.43). Catalysed by N-acylneuraminate/3-deoxy-D-glycero-D-galacto-nononate cytidylyltransferase: CMAS.
* Ferricytochrome b5 => Ferrocytochrome b5. NADH + 2 Ferricytochrome b5 <=> NAD+ + 2 Ferrocytochrome b5 + H+ (R00100, EC 1.6.2.2). Catalysed by cytochrome-b5 reductase: CYB5R3 (138104260), CYB5R4 (138108488), CYB5R2 (138111213), CYB5R5 (138114248).
* D-Glucose 1-phosphate <=> UDP-glucose. UTP + D-Glucose 1-phosphate <=> Diphosphate + UDP-glucose (R00289, EC 2.7.7.9). Catalysed by UTP--glucose-1-phosphate uridylyltransferase: UGP2 (138107639).
* N-Acetyl-alpha-D-glucosamine 1-phosphate => UDP-N-acetyl-alpha-D-glucosamine. UTP + N-Acetyl-alpha-D-glucosamine 1-phosphate <=> Diphosphate + UDP-N-acetyl-alpha-D-glucosamine (R00416, EC 2.7.7.23). Catalysed by UDP-N-acetylglucosamine/UDP-N-acetylgalactosamine diphosphorylase: UAP1 (138113767), UAP1L1 (138119632).

[Modules complete in this genome]
* CMP-Neu5Ac/Neu5Gc biosynthesis, animals, UDP-GlcNAc => CMP-Neu5Ac => CMP-Neu5Gc (M00955)
* GDP-L-Fuc biosynthesis, GDP-Man => GDP-L-Fuc (M01016)
